Organism: Desulfobacca acetoxidans DSM 11109. Proteins placed by automatic annotation (unreviewed entries).

Sub-pathway: 2-hydroxy-3-oxobutyl phosphate from D-ribulose 5-phosphate
Step 1 of 1: 3,4-dihydroxy-2-butanone-4-phosphate synthase (EC 4.1.99.12); GTP cyclohydrolase II (EC 3.5.4.25). Genes: ribBA (Desac_2612, F2NDT2)
  D-ribulose 5-phosphate = (2S)-2-hydroxy-3-oxobutyl phosphate + formate + H(+) [RHEA:18457]
  GTP + 4 H2O = 2,5-diamino-6-hydroxy-4-(5-phosphoribosylamino)-pyrimidine + formate + 2 phosphate + 3 H(+) [RHEA:23704]

Sub-pathway: 5-amino-6-(D-ribitylamino)uracil from GTP
Step 2 of 4: diaminohydroxyphosphoribosylaminopyrimidine deaminase (EC 3.5.4.26); 5-amino-6-(5-phosphoribosylamino)uracil reductase (EC 1.1.1.193). Genes: Desac_0560 (F2NG33)
  2,5-diamino-6-hydroxy-4-(5-phosphoribosylamino)-pyrimidine + H2O + H(+) = 5-amino-6-(5-phospho-D-ribosylamino)uracil + NH4(+) [RHEA:21868]
  5-amino-6-(5-phospho-D-ribitylamino)uracil + NADP(+) = 5-amino-6-(5-phospho-D-ribosylamino)uracil + NADPH + H(+) [RHEA:17845]

Sub-pathway: riboflavin from 2-hydroxy-3-oxobutyl phosphate and 5-amino-6-(D-ribitylamino)uracil
Step 1 of 2: 6,7-dimethyl-8-ribityllumazine synthase (EC 2.5.1.78). Genes: ribH (Desac_2611, F2NDT1)
  (2S)-2-hydroxy-3-oxobutyl phosphate + 5-amino-6-(D-ribitylamino)uracil = 6,7-dimethyl-8-(1-D-ribityl)lumazine + phosphate + 2 H2O + H(+) [RHEA:26152]

Pathway: riboflavin biosynthesis (cofactor biosynthesis) in Desulfobacca acetoxidans DSM 11109.
